Organism: Flammeovirga agarivorans. Proteins placed by automatic annotation (unreviewed entries).

Sub-pathway: L-serine from 3-phospho-D-glycerate
Step 1 of 3: phosphoglycerate dehydrogenase (EC 1.1.1.95); 2-oxoglutarate reductase (EC 1.1.1.399). Genes: serA (HGP29_23745, A0A7X8SQ48)
  (2R)-3-phosphoglycerate + NAD(+) = 3-phosphooxypyruvate + NADH + H(+) [RHEA:12641]
  (R)-2-hydroxyglutarate + NAD(+) = 2-oxoglutarate + NADH + H(+) [RHEA:49612]
Step 2 of 3: phosphoserine transaminase (EC 2.6.1.52). Genes: HGP29_04985 (A0A7X8SI49)
  O-phospho-L-serine + 2-oxoglutarate = 3-phosphooxypyruvate + L-glutamate [RHEA:14329]
  4-(phosphooxy)-L-threonine + 2-oxoglutarate = (R)-3-hydroxy-2-oxo-4-phosphooxybutanoate + L-glutamate [RHEA:16573]

Pathway: L-serine biosynthesis (amino-acid biosynthesis) in Flammeovirga agarivorans.
